Methanothermobacter thermautotrophicus str. Delta H
===================================================

Carbohydrate-active enzymes of this genome, by CAZy family (locus or protein name [GenBank protein]).
Taxonomy ID: 187420
Lineage: cellular organisms; Archaea; Methanobacteriati; Methanobacteriota; Methanomada group; Methanobacteria; Methanobacteriales; Methanobacteriaceae; Methanothermobacter; Methanothermobacter thermautotrophicus
GlycosylTransferases (GT) in 25 proteins

GT2 (8): MTH136 [AAB84642.1]; MTH172 [AAB84678.1]; MTH331 [AAB84837.1]; MTH343 [AAB84849.1]; MTH348 [AAB84854.1]; MTH374 [AAB84880.1]; MTH377 [AAB84883.1]; MTH547 (fragment) [AAB85053.1]
GT2+GT1 (1): MTH884 [AAB85382.1]
GT4 (9): MTH138 [AAB84644.1]; MTH173 [AAB84679.1]; MTH332 [AAB84838.1]; MTH335 [AAB84841.1]; MTH338 [AAB84844.1]; MTH362 [AAB84868.1]; MTH370 [AAB84876.1]; MTH450 [AAB84956.1]; MTH_376 [AAB84882.1]
GT20 (1): α,α-trehalose-6-phosphate synthase (MTH1757) [AAB86223.1]
GT66 (4): MTH1623 [AAB86096.1]; MTH420 (fragment) [AAB84926.1]; MTH1898 (fragment) [AAB86358.1]; MTH1906 [AAB86366.1]
GT81 (1): MTH1392 [AAB85869.1]